Glycosylphosphatidylinositol-anchor biosynthesis in Moniliophthora roreri MCA 2997

Class: Glycolipid biosynthesis. Proteins placed by automatic annotation (unreviewed entries).

Other members. Genes: Moror_3163 (V2WNW9), Moror_9011 (V2X1D4), Moror_1311 (V2X743), Moror_13253 (V2X7X1), Moror_13106 (V2X956), Moror_10650 (V2XDB8), Moror_4489 (V2XFF2), Moror_14635 (V2XL51), Moror_1031 (V2XLH7), Moror_466 (V2XZT0), Moror_15128 (V2Y581), Moror_13037 (V2YQA3), Moror_13949 (V2YTE0), Moror_17529 (V2Z0M9)
